Brassinosteroid biosynthesis in Medicago truncatula
Subsystem of Path2Models BMID000000140520, a genome-scale metabolic model of Medicago truncatula. It holds 8 reactions and 4 genes.
The model assigns no subsystems; reactions are grouped by the KEGG pathway of their KEGG reaction, so a group may be only a fragment of its pathway. Arrows are two-way because the pipeline did not curate directions.

- 2 H(+) + (22α)-hydroxy-campest-4-en-3-one <=> (22α)-hydroxy-campesterol in the intracellular. 22alpha-Hydroxy-campesterol:3-oxosteroid Delta5-Delta4-isomerase,NAD+ 3-oxidoreductase, encoded by MTR_3g070380 or MTR_5g082520. KEGG R07446.
- H2O + (22α)-hydroxy-campesterol + NADP(+) <=> H(+) + campesterol + dioxygen + NADPH in the intracellular. Campesterol,NADPH:brassinosteroid C22alpha-hydroxylase (EC 1.14.13.-), encoded by MTR_5g020020 or MTR_7g033040. KEGG R07445.
- H2O + NADP(+) + 6-deoxocathasterone <=> H(+) + campestanol + dioxygen + NADPH in the intracellular. Campesterol,NADPH:brassinosteroid C22alpha-hydroxylase (EC 1.14.13.-), encoded by MTR_5g020020 or MTR_7g033040. KEGG R07454.
- H(+) + (5α)-campestan-3-one + dioxygen + NADPH <=> (5alpha,22S,24R)-22-hydroxyergostan-3-one + H2O + NADP(+) in the intracellular. 5alpha-Campestan-3-one,NADPH:brassinosteroid C22alpha-hydroxylase (EC 1.14.13.-), encoded by MTR_5g020020 or MTR_7g033040. KEGG R07453.
- H2O + (22α)-hydroxy-campest-4-en-3-one + NADP(+) <=> H(+) + campest-4-en-3-one + dioxygen + NADPH in the intracellular. Campest-4-en-3-one,NADPH:brassinosteroid C22alpha-hydroxylase (EC 1.14.13.-), encoded by MTR_5g020020 or MTR_7g033040. KEGG R07452.
- H2O + NADP(+) + cathasterone <=> H(+) + dioxygen + 6-oxocampestanol + NADPH in the intracellular. 6-Oxocampestanol,NADPH:brassinosteroid C22alpha-hydroxylase (EC 1.14.13.-), encoded by MTR_5g020020. KEGG R07430.
- 2 H(+) + 3-dehydro-6-deoxoteasterone <=> 6-deoxotyphasterol in the intracellular. R07473, encoded by MTR_7g033040. KEGG R07473.
- 2 H(+) + 3-dehydroteasterone <=> typhasterol in the intracellular. R07469, encoded by MTR_7g033040. KEGG R07469.